Na+-translocating NADH dehydrogenase in Aliamphritea ceti KCTC 42154

Genome GCF_024347215.1 (Gammaproteobacteria); 7 of 7 orthologous groups present.

- NqrA, Na+-transporting NADH:ubiquinone oxidoreductase, subunit NqrA (COG1726; EC 7.2.1.1): OCU49_RS09090 (WP_261844661.1, 443 aa)
  a ubiquinone + n Na(+)(in) + NADH + H(+) = a ubiquinol + n Na(+)(out) + NAD(+)
- NqrB, Na+-transporting NADH:ubiquinone oxidoreductase, subunit NqrB (COG1805; EC 7.2.1.1): OCU49_RS09095 (WP_261844662.1, 401 aa)
  a ubiquinone + n Na(+)(in) + NADH + H(+) = a ubiquinol + n Na(+)(out) + NAD(+)
- NqrC, Na+-transporting NADH:ubiquinone oxidoreductase, subunit NqrC (COG2869; EC 7.2.1.1): OCU49_RS09100 (WP_261844663.1, 259 aa)
  a ubiquinone + n Na(+)(in) + NADH + H(+) = a ubiquinol + n Na(+)(out) + NAD(+)
- NqrD, Na+-transporting NADH:ubiquinone oxidoreductase, subunit NqrD (COG1347; EC 7.2.1.1): OCU49_RS09105 (WP_261844664.1, 219 aa)
  a ubiquinone + n Na(+)(in) + NADH + H(+) = a ubiquinol + n Na(+)(out) + NAD(+)
- NqrE, Na+-transporting NADH:ubiquinone oxidoreductase, subunit NqrE (COG2209; EC 7.2.1.1): OCU49_RS09110 (WP_261844665.1, 202 aa)
  a ubiquinone + n Na(+)(in) + NADH + H(+) = a ubiquinol + n Na(+)(out) + NAD(+)
- NqrF, Na+-transporting NADH:ubiquinone oxidoreductase, subunit NqrF (COG2871; EC 7.2.1.1): OCU49_RS09115 (WP_261844666.1, 410 aa)
  a ubiquinone + n Na(+)(in) + NADH + H(+) = a ubiquinol + n Na(+)(out) + NAD(+)
- NqrM, Na+-NQR maturation protein NqrM (COG2991): OCU49_RS09125 (WP_261844668.1, 77 aa)
